# Secondary metabolism > terpenoids > isoprenyl diphosphate biosynthesis > geranyl diphosphate synthase complex > catalytic subunit LSU/IDS11

Organism: Davidia involucrata
Source: MapMan bin assignment (PLAZA 5.0)

Genes assigned to this bin (3):
- Dinv26799
- Dinv39385
- Dinv39947

Identifier: 9.1.3.1.1
Parent bin: Secondary metabolism > terpenoids > isoprenyl diphosphate biosynthesis > geranyl diphosphate synthase complex
